MapMan bin: Vesicle trafficking > Golgi-ER retrograde trafficking > protein cargo receptor activities > membrane protein cargo receptor (RER1)
Species: Triticum dicoccoides
Database: MapMan bin assignment (PLAZA 5.0)
Identifier: 22.2.2.5
Parent bin: Vesicle trafficking > Golgi-ER retrograde trafficking > protein cargo receptor activities

Genes assigned to this bin (13):
- TRIDC1BG008120
- TRIDC2AG017010
- TRIDC2BG081500
- TRIDC3AG003270
- TRIDC3BG000100
- TRIDC3BG037940
- TRIDC5BG058570
- TRIDC6BG016470
- TRIDC7AG040740
- TRIDC7AG049330
- TRIDC7AG057200
- TRIDC7BG030050
- TRIDC7BG049640
